# Drug metabolism - other enzymes - Struthio camelus australis (South African ostrich)
KEGG pathway scam00983
Organism: Struthio camelus australis (South African ostrich) (Eukaryotes > Animals > Birds > Palaeognathae)
Derived from the reference map by orthology, which does not show that the pathway is active here.
Class: Metabolism > Xenobiotics biodegradation and metabolism

Reactions:
  Capecitabine (JAN/USP/INN) => 5'-Deoxy-5-fluorocytidine. Capecitabine + H2O <=> 5'-Deoxy-5-fluorocytidine + 1-Pentanol + CO2 (R08220, EC 3.1.1.1). Catalysed by carboxylesterase 1: 104143979; carboxylesterase 2: 104143980.
  Fluorouracil (JP19/USP/INN) => 5,6-Dihydro-5-fluorouracil. 5-FU + NADPH + H+ <=> 5,6-Dihydro-5-fluorouracil + NADP+ (R08226, EC 1.3.1.2). Catalysed by dihydropyrimidine dehydrogenase (NADP+): DPYD (104151256).
  5,6-Dihydro-5-fluorouracil => alpha-Fluoro-beta-ureidopropionic acid. 5,6-Dihydro-5-fluorouracil + H2O <=> alpha-Fluoro-beta-ureidopropionic acid (R08227, EC 3.5.2.2). Catalysed by dihydropyrimidinase: DPYS (104148947).
  alpha-Fluoro-beta-ureidopropionic acid => alpha-Fluoro-beta-alanine. alpha-Fluoro-beta-ureidopropionic acid + H2O <=> alpha-Fluoro-beta-alanine + CO2 + Ammonia (R08228, EC 3.5.1.6). Catalysed by beta-ureidopropionase: UPB1 (104152182).
  Fluorouracil (JP19/USP/INN) <=> 5-Fluorouridine. 5-FU + alpha-D-Ribose 1-phosphate <=> 5-Fluorouridine + Orthophosphate (R08229, EC 2.4.2.3). Catalysed by uridine phosphorylase: UPP1 (104150328).
  5-Fluorouridine => 5-Fluorouridine monophosphate. 5-Fluorouridine + ATP <=> 5-Fluorouridine monophosphate + ADP (R08232, EC 2.7.1.48). Catalysed by uridine kinase: UCK2 (104142734), 104138088, UCK1 (104138262), UCKL1 (104141758).
  5-Fluorouridine monophosphate => 5-Fluorouridine diphosphate. ATP + 5-Fluorouridine monophosphate <=> ADP + 5-Fluorouridine diphosphate (R11891, EC 2.7.4.14). Catalysed by UMP-CMP kinase: CMPK1 (104143601).
  5-Fluorouridine diphosphate => 5-Fluorodeoxyuridine diphosphate. 5-Fluorodeoxyuridine diphosphate + Thioredoxin disulfide + H2O <=> 5-Fluorouridine diphosphate + Thioredoxin (R11893, EC 1.17.4.1). Catalysed by ribonucleoside-diphosphate reductase subunit M1: RRM1 (104141512); ribonucleoside-diphosphate reductase subunit M2: RRM2B (104148961), RRM2 (104147609).
  5-Fluorodeoxyuridine diphosphate => 5-Fluorodeoxyuridine triphosphate. ATP + 5-Fluorodeoxyuridine diphosphate <=> ADP + 5-Fluorodeoxyuridine triphosphate (R11895, EC 2.7.4.6). Catalysed by nucleoside-diphosphate kinase: 104146724, 104146725, NME6 (104153849), NME3 (104147564), NME7 (104144250).
  5-Fluorodeoxyuridine triphosphate => 5-Fluorodeoxyuridine monophosphate. 5-Fluorodeoxyuridine triphosphate + H2O <=> 5-Fluorodeoxyuridine monophosphate + Diphosphate (R11896, EC 3.6.1.23). Catalysed by dUTP diphosphatase: DUT (104148261).
  5-Fluorodeoxyuridine monophosphate => 5-Fluorodeoxyuridine diphosphate. ATP + 5-Fluorodeoxyuridine monophosphate <=> ADP + 5-Fluorodeoxyuridine diphosphate (R11892, EC 2.7.4.14). Catalysed by UMP-CMP kinase: CMPK1.
  5-Fluorouridine diphosphate => 5-Fluorouridine triphosphate. ATP + 5-Fluorouridine diphosphate <=> ADP + 5-Fluorouridine triphosphate (R11894, EC 2.7.4.6). Catalysed by nucleoside-diphosphate kinase: 104146724, 104146725, NME6, NME3, NME7.
  Floxuridine (USP/INN) => 5-Fluorodeoxyuridine monophosphate. 5-Fluorodeoxyuridine + ATP <=> 5-Fluorodeoxyuridine monophosphate + ADP (R08233, EC 2.7.1.21). Catalysed by thymidine kinase: TK1 (104140185), TK2 (104143973).
  Fluorouracil (JP19/USP/INN) => 5-Fluorouridine monophosphate. 5-FU + 5-Phospho-alpha-D-ribose 1-diphosphate <=> 5-Fluorouridine monophosphate + Diphosphate (R08231, EC 2.4.2.10). Catalysed by uridine monophosphate synthetase: UMPS (104148159).
  Mercaptopurine (INN) => 6-Thiourate. 6-Mercaptopurine + 2 H2O + 2 Oxygen <=> 6-Thiourate + 2 Hydrogen peroxide (R08235, EC 1.17.3.2). Catalysed by xanthine dehydrogenase/oxidase: XDH (104151401).
  Mercaptopurine (INN) => 6-Methylmercaptopurine. 6-Mercaptopurine + S-Adenosyl-L-methionine <=> 6-Methylmercaptopurine + S-Adenosyl-L-homocysteine (R08236, EC 2.1.1.67). Catalysed by thiopurine S-methyltransferase: TPMT (104153071).
  6-Methylmercaptopurine => 6-Methylthiopurine 5'-monophosphate ribonucleotide. 6-Methylmercaptopurine + 5-Phospho-alpha-D-ribose 1-diphosphate <=> 6-Methylthiopurine 5'-monophosphate ribonucleotide + Diphosphate (R08238, EC 2.4.2.8). Catalysed by hypoxanthine phosphoribosyltransferase: HPRT1 (104150620), 104140853.
  Mercaptopurine (INN) => 6-Thioinosine-5'-monophosphate. 6-Mercaptopurine + 5-Phospho-alpha-D-ribose 1-diphosphate <=> 6-Thioinosine-5'-monophosphate + Diphosphate (R08237, EC 2.4.2.8). Catalysed by hypoxanthine phosphoribosyltransferase: HPRT1, 104140853.
  6-Thioinosine-5'-monophosphate => 6-Methylthiopurine 5'-monophosphate ribonucleotide. 6-Thioinosine-5'-monophosphate + S-Adenosyl-L-methionine <=> 6-Methylthiopurine 5'-monophosphate ribonucleotide + S-Adenosyl-L-homocysteine (R08239, EC 2.1.1.67). Catalysed by thiopurine S-methyltransferase: TPMT.
  6-Thioinosine-5'-monophosphate => 6-Thioxanthine 5'-monophosphate. 6-Thioinosine-5'-monophosphate + NAD+ + H2O <=> 6-Thioxanthine 5'-monophosphate + NADH + H+ (R08240, EC 1.1.1.205). Catalysed by IMP dehydrogenase: IMPDH2 (104144683).
  6-Thioxanthine 5'-monophosphate => 6-Thioguanosine monophosphate. 6-Thioxanthine 5'-monophosphate + ATP + L-Glutamine + H2O <=> 6-Thioguanosine monophosphate + AMP + Diphosphate + L-Glutamate (R08244, EC 6.3.5.2). Catalysed by GMP synthase (glutamine-hydrolysing): GMPS (104140042).
  6-Thioguanosine monophosphate => 6-Methylthioguanosine monophosphate. 6-Thioguanosine monophosphate + S-Adenosyl-L-methionine <=> 6-Methylthioguanosine monophosphate + S-Adenosyl-L-homocysteine (R08246, EC 2.1.1.67). Catalysed by thiopurine S-methyltransferase: TPMT.
  6-Mercaptopurine ribonucleoside triphosphate => 6-Thioinosine-5'-monophosphate. 6-Mercaptopurine ribonucleoside triphosphate + H2O <=> 6-Thioinosine-5'-monophosphate + Diphosphate (R08243, EC 3.6.1.66). Catalysed by XTP/dITP diphosphohydrolase: ITPA (104142693).
  Tioguanine (INN) => 6-Thioguanosine monophosphate. Thioguanine + 5-Phospho-alpha-D-ribose 1-diphosphate <=> 6-Thioguanosine monophosphate + Diphosphate (R08245, EC 2.4.2.8). Catalysed by hypoxanthine phosphoribosyltransferase: HPRT1, 104140853.
  Isoniazid (JP19/USP/INN) => N-Acetylisoniazid. Acetyl-CoA + Isoniazid <=> CoA + N-Acetylisoniazid (R08248, EC 2.3.1.5). Catalysed by arylamine N-acetyltransferase: 104149333, 104149334, 104149335.
  N-Acetylisoniazid => Isonicotinic acid + Acetylhydrazine. N-Acetylisoniazid + H2O <=> Acetylhydrazine + Isonicotinic acid (R08249, EC 3.1.1.1). Catalysed by carboxylesterase 1: 104143979.
  Acetylhydrazine => N,N'-Diacetylhydrazine. Acetyl-CoA + Acetylhydrazine <=> CoA + N,N'-Diacetylhydrazine (R08250, EC 2.3.1.5). Catalysed by arylamine N-acetyltransferase: 104149333, 104149334, 104149335.
  Hydrazine => Acetylhydrazine. Acetyl-CoA + Hydrazine <=> CoA + Acetylhydrazine (R11902, EC 2.3.1.5). Catalysed by arylamine N-acetyltransferase: 104149333, 104149334, 104149335.
  Hepatotoxins => R-S-Glutathione. Hepatotoxins + Glutathione <=> R-S-Glutathione (R11905, EC 2.5.1.18). Catalysed by glutathione S-transferase: 104142443, 104142541, 104145494, 104145499, 104151940, 104151966, 104152236, 104152237, MGST2 (104153397), MGST3 (104142677), MGST1 (104142150).
  Isoniazid (JP19/USP/INN) => Hydrazine + Isonicotinic acid. Isoniazid + H2O <=> Isonicotinic acid + Hydrazine (R08251, EC 3.1.1.1). Catalysed by carboxylesterase 1: 104143979.
  Irinotecan (INN) => SN-38. Irinotecan + H2O <=> SN-38 + 1,4'-Bipiperidine-1'-carboxylic acid (R08255, EC 3.1.1.1). Catalysed by carboxylesterase 1: 104143979; carboxylesterase 2: 104143980.
  SN-38 => SN38 glucuronide. SN-38 + UDP-glucuronate <=> SN38 glucuronide + UDP (R08259, EC 2.4.1.17). Catalysed by glucuronosyltransferase: 104152064, 104148574, 104148577.
  SN38 glucuronide => SN-38. SN38 glucuronide + H2O <=> SN-38 + D-Glucuronate (R08260, EC 3.2.1.31). Catalysed by beta-glucuronidase: GUSB (104144715).
  NPC => SN-38. NPC + H2O <=> SN-38 + 4-Amino-1-piperidinecarboxylic acid (R08258, EC 3.1.1.1). Catalysed by carboxylesterase 1: 104143979; carboxylesterase 2: 104143980.
  Isoniazid (JP19/USP/INN) => Isonicotinoyl radical. Isoniazid + Hydrogen peroxide <=> Isonicotinoyl radical + Diimine + 2 H2O (R11906, EC 1.11.2.2). Catalysed by myeloperoxidase: MPO (104146231), 104146262.
